# Lipoic acid metabolism - Mycobacteroides stephanolepidis
KEGG pathway mste00785
Organism: Mycobacteroides stephanolepidis (Prokaryotes > Bacteria > Actinomycetota > Mycobacteroides)
Genes are placed on KEGG's reference pathway by orthology. The organism may not use every step.
Class: Metabolism > Metabolism of cofactors and vitamins

Pyruvate oxidation, pyruvate => acetyl-CoA (module M00307, complete in this genome):
(1) Pyruvate + Thiamin diphosphate => 2-(alpha-Hydroxyethyl)thiamine diphosphate. Pyruvate + Thiamin diphosphate <=> 2-(alpha-Hydroxyethyl)thiamine diphosphate + CO2 (R00014, EC 1.2.4.1). Catalysed by pyruvate dehydrogenase E1 component: MSTE_01799.
(2) 2-(alpha-Hydroxyethyl)thiamine diphosphate + Enzyme N6-(lipoyl)lysine <=> [Dihydrolipoyllysine-residue acetyltransferase] S-acetyldihydrolipoyllysine + Thiamin diphosphate (R03270, EC 1.2.4.1). Catalysed by pyruvate dehydrogenase E1 component: MSTE_01799.
(3) [Dihydrolipoyllysine-residue acetyltransferase] S-acetyldihydrolipoyllysine => Acetyl-CoA + Enzyme N6-(dihydrolipoyl)lysine. Acetyl-CoA + Enzyme N6-(dihydrolipoyl)lysine <=> CoA + [Dihydrolipoyllysine-residue acetyltransferase] S-acetyldihydrolipoyllysine (R02569, EC 2.3.1.12). Catalysed by pyruvate dehydrogenase E2 component (dihydrolipoyllysine-residue acetyltransferase): MSTE_01881.
- Alternative to steps 1-3: Pyruvate => Acetyl-CoA. Pyruvate + CoA + NAD+ <=> Acetyl-CoA + CO2 + NADH + H+ (R00209, EC 1.2.1.104). Catalysed by pyruvate dehydrogenase E1 component: MSTE_01799; dihydrolipoyl dehydrogenase: MSTE_04304; pyruvate dehydrogenase E2 component (dihydrolipoyllysine-residue acetyltransferase): MSTE_01881.
(4) Enzyme N6-(dihydrolipoyl)lysine <=> Enzyme N6-(lipoyl)lysine. Enzyme N6-(dihydrolipoyl)lysine + NAD+ <=> Enzyme N6-(lipoyl)lysine + NADH + H+ (R07618, EC 1.8.1.4). Catalysed by dihydrolipoyl dehydrogenase: MSTE_04304.

Lipoic acid biosynthesis, plants and bacteria, octanoyl-ACP => dihydrolipoyl-E2/H (module M00881, complete in this genome):
(1) Octanoyl-[acp] => [Lipoyl-carrier protein E2]-N6-octanoyl-L-lysine. Octanoyl-[acp] + Lipoyl-carrier protein E2 <=> [Lipoyl-carrier protein E2]-N6-octanoyl-L-lysine + Acyl-carrier protein (R12427, EC 2.3.1.181). Catalysed by lipoyl(octanoyl) transferase: lipB (MSTE_01879).
(2) [Lipoyl-carrier protein E2]-N6-octanoyl-L-lysine => Enzyme N6-(dihydrolipoyl)lysine. [Lipoyl-carrier protein E2]-N6-octanoyl-L-lysine + [Fe-S] cluster scaffold protein carrying a [4Fe-4S]2+ cluster + 2 S-Adenosyl-L-methionine + 2 Reduced [2Fe-2S] ferredoxin + 8 H+ <=> Enzyme N6-(dihydrolipoyl)lysine + [Fe-S] cluster scaffold protein + 2 Hydrogen sulfide + 4 Fe2+ + 2 L-Methionine + 2 5'-Deoxyadenosine + 2 Oxidized [2Fe-2S] ferredoxin (R12423, EC 2.8.1.8). Catalysed by lipoyl synthase: lipA (MSTE_01878).
(3) From the substrate of step 1: Octanoyl-[acp] => [Glycine cleavage system H]-N6-octanoyl-L-lysine. Octanoyl-[acp] + Glycine cleavage system H <=> [Glycine cleavage system H]-N6-octanoyl-L-lysine + Acyl-carrier protein (R12428, EC 2.3.1.181). Catalysed by lipoyl(octanoyl) transferase: lipB.
(4) [Glycine cleavage system H]-N6-octanoyl-L-lysine => Dihydrolipoylprotein. [Glycine cleavage system H]-N6-octanoyl-L-lysine + [Fe-S] cluster scaffold protein carrying a [4Fe-4S]2+ cluster + 2 S-Adenosyl-L-methionine + 2 Reduced [2Fe-2S] ferredoxin + 8 H+ <=> Dihydrolipoylprotein + [Fe-S] cluster scaffold protein + 2 Hydrogen sulfide + 4 Fe2+ + 2 L-Methionine + 2 5'-Deoxyadenosine + 2 Oxidized [2Fe-2S] ferredoxin (R12424, EC 2.8.1.8). Catalysed by lipoyl synthase: lipA.

Glycine cleavage system (module M00621, complete in this genome):
(1) Glycine + Lipoylprotein <=> [Protein]-S8-aminomethyldihydrolipoyllysine + CO2 (R03425, EC 1.4.4.2). Catalysed by glycine cleavage system P protein (glycine dehydrogenase): gcvP (MSTE_02342).
(2) [Protein]-S8-aminomethyldihydrolipoyllysine + Tetrahydrofolate <=> Dihydrolipoylprotein + 5,10-Methylenetetrahydrofolate + Ammonia (R04125, EC 2.1.2.10). Catalysed by glycine cleavage system T protein (aminomethyltransferase): gcvT (MSTE_01885).
(3) Dihydrolipoylprotein <=> Lipoylprotein. Dihydrolipoylprotein + NAD+ <=> Lipoylprotein + NADH + H+ (R03815, EC 1.8.1.4). Catalysed by dihydrolipoyl dehydrogenase: MSTE_04304.
(4) From the substrate of step 2: Glycine + Tetrahydrofolate => Ammonia + 5,10-Methylenetetrahydrofolate. Glycine + Tetrahydrofolate + NAD+ <=> 5,10-Methylenetetrahydrofolate + Ammonia + CO2 + NADH + H+ (R01221, EC 1.4.1.27). Catalysed by glycine cleavage system P protein (glycine dehydrogenase): gcvP; dihydrolipoyl dehydrogenase: MSTE_04304; glycine cleavage system T protein (aminomethyltransferase): gcvT; glycine cleavage system H protein: gcvH (MSTE_02337).

Further reactions:
- Links Enzyme N6-(dihydrolipoyl)lysine + 2-Methylpropanoyl-CoA and [Dihydrolipoyllysine-residue (2-methylpropanoyl)transferase] S-(2-methylpropanoyl)dihydrolipoyllysine. 2-Methylpropanoyl-CoA + Enzyme N6-(dihydrolipoyl)lysine <=> CoA + [Dihydrolipoyllysine-residue (2-methylpropanoyl)transferase] S-(2-methylpropanoyl)dihydrolipoyllysine (R02662, EC 2.3.1.168). Catalysed by 2-oxoisovalerate dehydrogenase E2 component (dihydrolipoyl transacylase): MSTE_04999.
- Links Enzyme N6-(dihydrolipoyl)lysine + (S)-2-Methylbutanoyl-CoA and [Dihydrolipoyllysine-residue (2-methylpropanoyl)transferase] S-(2-methylbutanoyl)dihydrolipoyllysine. (S)-2-Methylbutanoyl-CoA + Enzyme N6-(dihydrolipoyl)lysine <=> CoA + [Dihydrolipoyllysine-residue (2-methylpropanoyl)transferase] S-(2-methylbutanoyl)dihydrolipoyllysine (R03174, EC 2.3.1.168). Catalysed by 2-oxoisovalerate dehydrogenase E2 component (dihydrolipoyl transacylase): MSTE_04999.
- Links Enzyme N6-(dihydrolipoyl)lysine + 3-Methylbutanoyl-CoA and [Dihydrolipoyllysine-residue (2-methylpropanoyl)transferase] S-(3-methylbutanoyl)dihydrolipoyllysine. 3-Methylbutanoyl-CoA + Enzyme N6-(dihydrolipoyl)lysine <=> CoA + [Dihydrolipoyllysine-residue (2-methylpropanoyl)transferase] S-(3-methylbutanoyl)dihydrolipoyllysine (R04097, EC 2.3.1.168). Catalysed by 2-oxoisovalerate dehydrogenase E2 component (dihydrolipoyl transacylase): MSTE_04999.
- 2-Oxoglutarate + Thiamin diphosphate => 3-Carboxy-1-hydroxypropyl-ThPP. 2-Oxoglutarate + Thiamin diphosphate <=> 3-Carboxy-1-hydroxypropyl-ThPP + CO2 (R00621, EC 1.2.4.2). Catalysed by multifunctional 2-oxoglutarate metabolism enzyme: MSTE_01353.
- 3-Carboxy-1-hydroxypropyl-ThPP + Enzyme N6-(lipoyl)lysine <=> [Dihydrolipoyllysine-residue succinyltransferase] S-succinyldihydrolipoyllysine + Thiamin diphosphate (R03316, EC 1.2.4.2). Catalysed by multifunctional 2-oxoglutarate metabolism enzyme: MSTE_01353.
- Links Thiamin diphosphate + 3-Methyl-2-oxobutanoic acid and 2-Methyl-1-hydroxypropyl-ThPP. 3-Methyl-2-oxobutanoic acid + Thiamin diphosphate <=> 2-Methyl-1-hydroxypropyl-ThPP + CO2 (R07599, EC 1.2.4.4). Catalysed by 2-oxoisovalerate dehydrogenase E1 component subunit alpha: MSTE_05001; 2-oxoisovalerate dehydrogenase E1 component subunit beta: MSTE_05000.
- Links 2-Methyl-1-hydroxypropyl-ThPP + Enzyme N6-(lipoyl)lysine and Thiamin diphosphate + [Dihydrolipoyllysine-residue (2-methylpropanoyl)transferase] S-(2-methylpropanoyl)dihydrolipoyllysine. 2-Methyl-1-hydroxypropyl-ThPP + Enzyme N6-(lipoyl)lysine <=> [Dihydrolipoyllysine-residue (2-methylpropanoyl)transferase] S-(2-methylpropanoyl)dihydrolipoyllysine + Thiamin diphosphate (R07600, EC 1.2.4.4). Catalysed by 2-oxoisovalerate dehydrogenase E1 component subunit alpha: MSTE_05001; 2-oxoisovalerate dehydrogenase E1 component subunit beta: MSTE_05000.
- Links Thiamin diphosphate + 4-Methyl-2-oxopentanoate and 3-Methyl-1-hydroxybutyl-ThPP. 4-Methyl-2-oxopentanoate + Thiamin diphosphate <=> 3-Methyl-1-hydroxybutyl-ThPP + CO2 (R07601, EC 1.2.4.4). Catalysed by 2-oxoisovalerate dehydrogenase E1 component subunit alpha: MSTE_05001; 2-oxoisovalerate dehydrogenase E1 component subunit beta: MSTE_05000.
- Links 3-Methyl-1-hydroxybutyl-ThPP + Enzyme N6-(lipoyl)lysine and Thiamin diphosphate + [Dihydrolipoyllysine-residue (2-methylpropanoyl)transferase] S-(3-methylbutanoyl)dihydrolipoyllysine. 3-Methyl-1-hydroxybutyl-ThPP + Enzyme N6-(lipoyl)lysine <=> [Dihydrolipoyllysine-residue (2-methylpropanoyl)transferase] S-(3-methylbutanoyl)dihydrolipoyllysine + Thiamin diphosphate (R07602, EC 1.2.4.4). Catalysed by 2-oxoisovalerate dehydrogenase E1 component subunit alpha: MSTE_05001; 2-oxoisovalerate dehydrogenase E1 component subunit beta: MSTE_05000.
- Links Thiamin diphosphate + (S)-3-Methyl-2-oxopentanoic acid and 2-Methyl-1-hydroxybutyl-ThPP. (S)-3-Methyl-2-oxopentanoic acid + Thiamin diphosphate <=> 2-Methyl-1-hydroxybutyl-ThPP + CO2 (R07603, EC 1.2.4.4). Catalysed by 2-oxoisovalerate dehydrogenase E1 component subunit alpha: MSTE_05001; 2-oxoisovalerate dehydrogenase E1 component subunit beta: MSTE_05000.
- Links 2-Methyl-1-hydroxybutyl-ThPP + Enzyme N6-(lipoyl)lysine and Thiamin diphosphate + [Dihydrolipoyllysine-residue (2-methylpropanoyl)transferase] S-(2-methylbutanoyl)dihydrolipoyllysine. 2-Methyl-1-hydroxybutyl-ThPP + Enzyme N6-(lipoyl)lysine <=> [Dihydrolipoyllysine-residue (2-methylpropanoyl)transferase] S-(2-methylbutanoyl)dihydrolipoyllysine + Thiamin diphosphate (R07604, EC 1.2.4.4). Catalysed by 2-oxoisovalerate dehydrogenase E1 component subunit alpha: MSTE_05001; 2-oxoisovalerate dehydrogenase E1 component subunit beta: MSTE_05000.
- [Dihydrolipoyllysine-residue succinyltransferase] S-succinyldihydrolipoyllysine => Succinyl-CoA + Enzyme N6-(dihydrolipoyl)lysine. Succinyl-CoA + Enzyme N6-(dihydrolipoyl)lysine <=> CoA + [Dihydrolipoyllysine-residue succinyltransferase] S-succinyldihydrolipoyllysine (R02570, EC 2.3.1.61). Catalysed by multifunctional 2-oxoglutarate metabolism enzyme: MSTE_01353.

Modules complete in this genome:
- Glycine cleavage system (M00621)
- Pyruvate oxidation, pyruvate => acetyl-CoA (M00307)
- Lipoic acid biosynthesis, plants and bacteria, octanoyl-ACP => dihydrolipoyl-E2/H (M00881)
